Pathway: Selenocompound metabolism - Actinobacillus arthritidis
KEGG pathway aart00450
Organism: Actinobacillus arthritidis (Prokaryotes > Bacteria > other Gammaproteobacteria > Actinobacillus)
Projected from a reference pathway through KEGG orthologs, so not all of it need apply to this organism.
Class: Metabolism > Metabolism of other amino acids

## Reactions
- Hydrogen selenide => Selenophosphoric acid. ATP + Hydrogen selenide + H2O <=> AMP + Selenophosphoric acid + Orthophosphate (R03595, EC 2.7.9.3). Catalysed by selenide, water dikinase: selD (NYR89_02205).
- Selenate => Adenylyl selenate. ATP + Selenate <=> Diphosphate + Adenylyl selenate (R04929, EC 2.7.7.4). Catalysed by sulfate adenylyltransferase subunit 1: NYR89_10570.
- L-Selenocysteine => L-Selenocystathionine. O-Phosphorylhomoserine + L-Selenocysteine <=> L-Selenocystathionine + Orthophosphate (R04944, EC 2.5.1.48). Catalysed by cystathionine gamma-synthase: NYR89_03755.
- L-Selenocystathionine => Selenohomocysteine. L-Selenocystathionine + H2O <=> Selenohomocysteine + Ammonia + Pyruvate (R04941, EC 4.4.1.13). Catalysed by cysteine-S-conjugate beta-lyase: metC (NYR89_02080).
- Selenohomocysteine => L-Selenomethionine. Selenohomocysteine + 5-Methyltetrahydropteroyltri-L-glutamate <=> L-Selenomethionine + Tetrahydropteroyltri-L-glutamate (R09365, EC 2.1.1.14). Catalysed by 5-methyltetrahydropteroyltriglutamate--homocysteine methyltransferase: metE (NYR89_00895).
- L-Selenomethionine => Selenomethionyl-tRNA(Met). ATP + L-Selenomethionine + tRNA(Met) <=> AMP + Diphosphate + Selenomethionyl-tRNA(Met) (R04773, EC 6.1.1.10). Catalysed by methionyl-tRNA synthetase: metG (NYR89_02335).
- L-Selenocysteine => L-Selenocystathionine. O-Succinyl-L-homoserine + L-Selenocysteine <=> L-Selenocystathionine + Succinate (R04946, EC 2.5.1.48). Catalysed by cystathionine gamma-synthase: NYR89_03755.
- Selenite => Hydrogen selenide. Hydrogen selenide + 3 NADP+ + 3 H2O <=> Selenite + 3 NADPH + 5 H+ (R03596, EC 1.8.1.9). Catalysed by thioredoxin reductase (NADPH): trxB (NYR89_06600).
- Methylselenic acid => Methaneselenol. 2 NADPH + 2 H+ + Methylselenic acid <=> 2 NADP+ + 2 H2O + Methaneselenol (R09372, EC 1.8.1.9). Catalysed by thioredoxin reductase (NADPH): trxB.

## Other genes on the map
- NYR89_09075: dimethyl sulfoxide reductase subunit
